Organism: Hornefia porci. Proteins placed by automatic annotation (unreviewed entries).

Member: thymidylate synthase (EC 2.1.1.45). Genes: thyA (BHK98_06900, A0A1Q9JHW5)
  dUMP + (6R)-5,10-methylene-5,6,7,8-tetrahydrofolate = 7,8-dihydrofolate + dTMP [RHEA:12104]

Pathway: dTTP biosynthesis (pyrimidine metabolism) in Hornefia porci.
